Chorismate biosynthesis in Streptomyces boncukensis

Class: Metabolic intermediate biosynthesis. Proteins placed by automatic annotation (unreviewed entries).

Sub-pathway: chorismate from D-erythrose 4-phosphate and phosphoenolpyruvate
Step 1 of 7: 3-deoxy-7-phosphoheptulonate synthase (EC 2.5.1.54). Genes: G5C65_04245 (A0A6G4WQN0), G5C65_22895 (A0A6G4X0Y6)
  D-erythrose 4-phosphate + phosphoenolpyruvate + H2O = 7-phospho-2-dehydro-3-deoxy-D-arabino-heptonate + phosphate [RHEA:14717]
Step 2 of 7: 3-dehydroquinate synthase (EC 4.2.3.4). Genes: aroB (G5C65_24230, A0A6G4X2C0)
  7-phospho-2-dehydro-3-deoxy-D-arabino-heptonate = 3-dehydroquinate + phosphate [RHEA:21968]
Step 3 of 7: 3-dehydroquinate dehydratase (EC 4.2.1.10). Genes: aroQ (G5C65_04250, A0A6G4WSG1), aroQ (G5C65_35375, A0A6G4X8P1)
  3-dehydroquinate = 3-dehydroshikimate + H2O [RHEA:21096]
Step 5 of 7: shikimate kinase (EC 2.7.1.71). Genes: aroK (G5C65_24235, A0A6G4X3T8)
  shikimate + ATP = 3-phosphoshikimate + ADP + H(+) [RHEA:13121]
Step 6 of 7: 3-phosphoshikimate 1-carboxyvinyltransferase (EC 2.5.1.19). Genes: aroA (G5C65_03200, A0A6G4WRW9)
  3-phosphoshikimate + phosphoenolpyruvate = 5-O-(1-carboxyvinyl)-3-phosphoshikimate + phosphate [RHEA:21256]
Step 7 of 7: chorismate synthase (EC 4.2.3.5). Genes: aroC (G5C65_24240, A0A6G4X1N1)
  5-O-(1-carboxyvinyl)-3-phosphoshikimate = chorismate + phosphate [RHEA:21020]
